LPS O-antigen biosynthesis in Salinimonas marina

Class: Bacterial outer membrane biogenesis. Proteins placed by automatic annotation (unreviewed entries).

Member: dTDP-4-dehydrorhamnose reductase (EC 1.1.1.133). Genes: rfbD (IT774_01880, A0A7S9DY76)
  dTDP-beta-L-rhamnose + NADP(+) = dTDP-4-dehydro-beta-L-rhamnose + NADPH + H(+) [RHEA:21796]
